# Viral life cycle - HIV-1 - Micromonospora halotolerans
KEGG pathway mhaw03250
Organism: Micromonospora halotolerans (Prokaryotes > Bacteria > Actinomycetota > Micromonospora)
Derived from the reference map by orthology, which does not show that the pathway is active here.
Class: Genetic Information Processing > Information processing in viruses

[Genes]
RMN56_12370: peptidylprolyl isomerase [K03767; EC 5.2.1.8]
